Gut microbiome atlas model msp_1732: Cysteine and methionine metabolism
Organism: unclassified Prevotella (metagenomic species pangenome msp_1732)
17 reactions.
The model file names no subsystems; reactions are grouped by the subsystem or pathway that their identifiers have in BiGG, VMH, KEGG or MetaCyc, so a group may be only a fragment of its pathway.

- Acetyl-CoA + L-Serine → CoA + O-Acetyl-L-serine in the cytosol. serine O-acetyltransferase (EC 2.3.1.30), no gene assigned.
- H2S + O-Acetyl-L-serine → Acetate + H+ + L-Cysteine in the cytosol. O3-Acetyl-L-serine acetate-lyase (adding hydrogen sulfide) (EC 2.5.1.47, 2.5.1.65, 4.2.99.8), no gene assigned.
- H2O + L-Cysteine → NH3 + Pyruvate + H2S in the cytosol. L-Cysteine L-homocysteine-lyase (deaminating) (EC 4.1.99.1, 4.4.1.1, 4.4.1.8), no gene assigned.
- H2S + O-Acetyl-L-homoserine → Acetate + H+ + Homocysteine in the cytosol. O-Acetyl-L-homoserine acetate-lyase (adding methanethiol) (EC 2.5.1.49, 4.2.99.8, 4.2.99.10), no gene assigned.
- 5-Methyltetrahydrofolate + Homocysteine → L-Methionine + Tetrahydrofolate in the cytosol. 5-Methyltetrahydrofolate:L-homocysteine S-methyltransferase (EC 2.1.1.13, 2.1.1.14), no gene assigned.
- H2O + ATP + L-Methionine ⇌ Phosphate + PPi + S-Adenosyl-L-methionine in the cytosol. ATP:L-methione S-adenosyltransferase (EC 2.5.1.6), no gene assigned.
- S-Adenosyl-L-methionine + DNA cytosine → S-Adenosyl-homocysteine + H+ + DNA 5-methylcytosine in the cytosol. S-Adenosyl-L-methionine:DNA (cytosine-5-)-methyltransferase (EC 2.1.1.37), no gene assigned.
- H2O + S-Adenosyl-homocysteine ⇌ Adenine + S-Ribosylhomocysteine in the cytosol. S-Adenosyl-L-homocysteine homocysteinylribohydrolase (EC 3.2.2.9), no gene assigned.
- H2O + 5-Methylthioadenosine ⇌ Adenine + 5-Methylthio-D-ribose in the cytosol. Methylthioadenosine methylthioribohydrolase (EC 3.2.2.16, 3.2.2.9), no gene assigned.
- Phosphate + H+ + 5-Methylthioadenosine ⇌ Adenine + methylthioribose-1-phosphate in the cytosol. 5'-Methylthioadenosine:orthophosphate (EC 2.4.2.28), no gene assigned.
- 2-Oxoglutarate + L-Cysteine ⇌ L-Glutamate + Mercaptopyruvate in the cytosol. L-Cysteine:2-oxoglutarate aminotransferase (EC 2.6.1.3, 2.6.1.1), no gene assigned.
- 2-Oxoglutarate + L-Cysteate ⇌ L-Glutamate + 3-Sulfopyruvate in the cytosol. L-Cysteate:2-oxoglutarate aminotransferase (EC 2.6.1.1), no gene assigned.
- L-Glutamate + 3-Sulfinopyruvate → 2-Oxoglutarate + 3-Sulfinoalanine in the cytosol. 3-Sulfino-L-alanine:2-oxoglutarate aminotransferase (EC 2.6.1.1), no gene assigned.
- L-Serine ⇌ H2O + Dehydroalanine in the cytosol. L-Serine hydro-lyase (deaminating) (EC 4.3.1.17), no gene assigned.
- Acetyl-CoA + L-Homoserine → CoA + O-Acetyl-L-homoserine in the cytosol. Acetyl-CoA:L-homoserine O-acetyltransferase (EC 2.3.1.31), no gene assigned.
- H2S2O3 + O-Acetyl-L-homoserine + trdrd → Acetate + Sulfite + Homocysteine + trdox in the cytosol. O-Acetyl-L-homoserine acetate-lyase (adding methanethiol) (EC 2.5.1.49), no gene assigned.
- Succinyl-CoA + L-Homoserine → CoA + O-Succinyl-L-homoserine in the cytosol. Succinyl-CoA:L-homoserine O-succinyltransferase (EC 2.3.1.46), no gene assigned.